AGORA2 Lactobacillus ruminis ERR2221165: Methionine and cysteine metabolism
Organism: Lactobacillus ruminis ERR2221165
16 reactions and 13 genes.
Reactions are grouped by the subsystem they have in other AGORA2 strains.

reaction | equation | compartment | EC | gene rule | PMID
5MTHCYST: Methyltransferase | 5 Methyltetrahydropteroyltri L glutamate + S-Adenosyl-L-homocysteine + H+ <=> S-Adenosyl-L-methionine + Tetrahydropteroyltri L glutamate | cytoplasm | 2.1.1.- | ERR2221165.contigs.RAST.CDS.965 | -
AHC: Adenosylhomocysteinase | S-Adenosyl-L-homocysteine + H2O <=> Adenosine + L-homocysteine | cytoplasm | 3.3.1.1 | ERR2221165.contigs.RAST.CDS.846 | -
AHSERL3: O-Acetyl-L-homoserine acetate-lyase | O-Acetyl-L-homoserine + Reduced thioredoxin + thiosulfate(2-) <=> Acetate + H+ + L-homocysteine + Sulfite + Oxidized thioredoxin | cytoplasm | 2.5.1.49 | ERR2221165.contigs.RAST.CDS.46 | -
CYSS3r: cysteine synthase (Thiosulfate) | O-Acetyl-L-serine + Reduced thioredoxin + thiosulfate(2-) <=> Acetate + L-cysteine + H+ + Sulfite + Oxidized thioredoxin | cytoplasm | 2.5.1.47 | ERR2221165.contigs.RAST.CDS.1259 | -
METSOXR1r: L-methionine-S-oxide reductase, reversible | L-Methionine Sulfoxide + Reduced thioredoxin <=> H2O + L-methionine + Oxidized thioredoxin | cytoplasm | 1.8.4.13, 1.8.4.14 | ERR2221165.contigs.RAST.CDS.1702 | -
METAT: Methionine Adenosyltransferase | ATP + H2O + L-methionine => S-Adenosyl-L-methionine + phosphate + Diphosphate | cytoplasm | 2.5.1.6 | ERR2221165.contigs.RAST.CDS.88 | -
METSr: 5-MethyltetrahydrofolateL-homocysteine S-methyltransferase | 5-Methyltetrahydrofolate + L-homocysteine <=> H+ + L-methionine + 5,6,7,8-Tetrahydrofolate | cytoplasm | 2.1.1.13 | - | -
MTHPTGHM: 5 methyltetrahydropteroyltriglutamate homocysteine S methyltransferase | 5 Methyltetrahydropteroyltri L glutamate + L-homocysteine => L-methionine + Tetrahydropteroyltri L glutamate | cytoplasm | 2.1.1.14 | ERR2221165.contigs.RAST.CDS.965 | -
AHCYSNS_r: S-adenosylhomocysteine nucleosidase reversible | S-Adenosyl-L-homocysteine + H2O <=> Adenine + S-Ribosyl-L-homocysteine | cytoplasm | 3.2.2.9 | ERR2221165.contigs.RAST.CDS.1911 and ERR2221165.contigs.RAST.CDS.1911 | -
RHCCE: S-ribosylhomocysteine cleavage enzyme | S-Ribosyl-L-homocysteine => 4,5-dihydroxy-2,3-pentanedione + L-homocysteine | cytoplasm | 4.4.1.21 | ERR2221165.contigs.RAST.CDS.1817 | -
AHSERL2: O-acetylhomoserine (thiol)-lyase | O-Acetyl-L-homoserine + Hydrogen sulfide => Acetate + H+ + L-homocysteine | cytoplasm | 2.5.1.49 | ERR2221165.contigs.RAST.CDS.46 | -
CYSS: cysteine synthase | O-Acetyl-L-serine + Hydrogen sulfide => Acetate + L-cysteine + H+ | cytoplasm | 2.5.1.47 | ERR2221165.contigs.RAST.CDS.1259 | -
HSST: homoserine O-succinyltransferase | L-homoserine + Succinyl-CoA => CoA + O-Succinyl-L-homoserine | cytoplasm | 2.3.1.46 | ERR2221165.contigs.RAST.CDS.1260 or ERR2221165.contigs.RAST.CDS.962 | -
SHSL2: O-succinylhomoserine lyase (H2S), irreversible | Hydrogen sulfide + O-Succinyl-L-homoserine => H+ + L-homocysteine + Succinate | cytoplasm | 4.2.99.9 | ERR2221165.contigs.RAST.CDS.46 | -
UNK3: 2-keto-4-methylthiobutyrate transamination | 2-keto-4-methylthiobutyrate + L-glutamate => 2-Oxoglutarate + L-methionine | cytoplasm | 2.6.1.5, 2.6.1.57 | ERR2221165.contigs.RAST.CDS.452 | -
r0060: L-Serine Ammonia-Lyase Ec:4.3.1.17 | L-serine => Ammonium + Pyruvate | cytoplasm | 4.3.1.17 | ERR2221165.contigs.RAST.CDS.1815 and ERR2221165.contigs.RAST.CDS.1814 | -